Organism: Eragrostis curvula
Source: MapMan bin assignment (PLAZA 5.0)

Genes assigned to this bin (1):
- EJB05_17164

MapMan bin: Coenzyme metabolism > iron-sulfur cluster assembly machinery > plastidial SUF system > transfer phase > scaffold protein (HCF101)
Identifier: 7.11.1.2.3
Parent bin: Coenzyme metabolism > iron-sulfur cluster assembly machinery > plastidial SUF system > transfer phase
